A KEGG organism pathway
Organism: Brachyspira pilosicoli WesB (Prokaryotes > Bacteria > Spirochaetota > Brachyspira)
The steps and any description are KEGG's general ones. This genome's genes are matched to them by orthology.

## Genes
algI1 (WESB_1572): alginate O-acetylation protein algI [K19294]
algI (WESB_0949): alginate O-acetylation protein [K19294]
WESB_1102: Serine acetyltransferase [K00640; EC 2.3.1.30]

Name of this pathway: Exopolysaccharide biosynthesis - Brachyspira pilosicoli WesB
KEGG pathway bpw00543
Class: Metabolism > Glycan biosynthesis and metabolism

Extracellular polysaccharides or exopolysaccharides (EPS) are diverse macromolecules synthesized by microorganisms and secreted into the surrounding environment. Major parts of biofilms for bacterial communities are formed by exopolysaccharides, such as colonic acid, alginate, Psl polysaccharide, poly-N-acetyl-glucosamine and vibrio polysaccharide. Other examples of EPSs include amylovoran and stewartan in plant-pathogenic bacteria, as well as industrially used xanthan.
